Pathway: RNA degradation - Syntrophothermus lipocalidus
KEGG pathway slp03018
Organism: Syntrophothermus lipocalidus (Prokaryotes > Bacteria > Clostridia > Syntrophothermus)
Projected from a reference pathway through KEGG orthologs, so not all of it need apply to this organism.
Class: Genetic Information Processing > Folding, sorting and degradation

The correct processing, quality control and turnover of cellular RNA molecules are critical to many aspects in the expression of genetic information. In eukaryotes, two major pathways of mRNA decay exist and both pathways are initiated by poly(A) shortening of the mRNA. In the 5' to 3' pathway, this is followed by decapping which then permits the 5' to 3' exonucleolytic degradation of transcripts. In the 3' to 5' pathway, the exosome, a large multisubunit complex, plays a key role. The exosome exists in archaeal cells, too. In bacteria, endoribonuclease E, a key enzyme involved in RNA decay and processing, organizes a protein complex called degradosome. RNase E or R interacts with the phosphate-dependent exoribonuclease polynucleotide phosphorylase, DEAD-box helicases, and additional factors in the RNA-degrading complex.

## Genes
Slip_1847: enolase [K01689; EC 4.2.1.11]
Slip_1009: polyribonucleotide nucleotidyltransferase [K00962; EC 2.7.7.8]
Slip_1842: ribonuclease R [K12573; EC 3.1.13.1]
Slip_2306: transcription termination factor Rho [K03628]
Slip_1051: metal dependent phosphohydrolase [K18682; EC 3.1.-.-]
Slip_1027: RNA-metabolising metallo-beta-lactamase [K12574; EC 3.1.-.-]
Slip_1702: 6-phosphofructokinase [K00850; EC 2.7.1.11]
Slip_0302: molecular chaperone-like protein [K04043]
Slip_1651: chaperone protein DnaK [K04043]
Slip_1731: Heat shock protein 70 [K04043]
Slip_0573: chaperonin GroEL [K04077; EC 5.6.1.7]
Slip_1079: RNA chaperone Hfq [K03666]
